Valine biosynthesis

Organism: Erythranthe guttata
Source: Plant Reactome R-MGU-1119600; GO: L-valine biosynthetic process (GO:0009099)

Inferred computationally, by protein orthology, from the curated rice pathway; names of forms and residue numbers follow that pathway's proteins.

Part of: Amino acid biosynthesis

Steps in order:

Reaction 1: acetolactate synthase
Equation: 2 PYR -> 2-acetolactate + CO2
Compartment: cytosol
Enzyme or catalyst: acetolactate synthase, acetolactate synthase activity (EC 2.2.1.6)
Where:
  PYR = pyruvate
  2-acetolactate = (2S)-2-hydroxy-2-methyl-3-oxobutanoic acid
  acetolactate synthase = any of Homologues of ACT domain containing protein (LOC_OS11G14950.1), Homologues of thiamine pyrophosphate enzyme (LOC_OS02G30630.1), Homologues of MYB family transcription factor (LOC_OS02G34630.1), Homologues of Indole-3-pyruvic acid decarboxylase (LOC_OS07G49250.1), Homologues of CBS domain containing membrane protein (LOC_OS03G52690.1), Homologues of tartronate-semialdehyde synthase
  Homologues of ACT domain containing protein (LOC_OS11G14950.1) = any of Migut.G00852.1, Migut.G00854.1, Migut.N03047.1, Migut.F01831.1
  Homologues of thiamine pyrophosphate enzyme (LOC_OS02G30630.1) = any of Migut.I00533.1, Migut.D01268.1, Migut.N00877.1
  Homologues of MYB family transcription factor (LOC_OS02G34630.1) = any of Migut.F01437.1, Migut.A00432.1
  Homologues of Indole-3-pyruvic acid decarboxylase (LOC_OS07G49250.1) = any of Migut.M01062.1, Migut.J00132.1, Migut.I00033.1
  Homologues of CBS domain containing membrane protein (LOC_OS03G52690.1) = any of Migut.D00782.1, Migut.N00697.1
  Homologues of tartronate-semialdehyde synthase = any of Migut.M01062.1, Migut.J00132.1, Migut.I00033.1
Next: step 2

Reaction 2: ketol-acid reductoisomerase
Equation: 2-acetolactate + NADPH + H+ -> 2,3-dihydroxy-isovalerate + NADP+
Compartment: cytosol
Enzyme or catalyst: Migut.F01859.1, ketol-acid reductoisomerase activity (EC 1.1.1.86)
Where:
  2,3-dihydroxy-isovalerate = (R)-2,3-dihydroxy-3-methylbutanoic acid
Next: step 3

Reaction 3: dihydroxy-acid dehydratase
Equation: 2,3-dihydroxy-isovalerate -> H2O + KIV
Compartment: cytosol
Enzyme or catalyst: Migut.N00344.1, dihydroxy-acid dehydratase activity (EC 4.2.1.9)
Where:
  KIV = 3-methyl-2-oxobutanoate
Next: step 4
Leads on, in another pathway, to: 2-isopropylmalate synthase (in Leucine biosynthesis); Branched-chain amino acid aminotransferase (in Pantothenate biosynthesis I)

Reaction 4: branched-chain amino acid aminotransferase - reverse
Equation: L-Glu + KIV -> L-Val + 2OG
Compartment: cytosol
Where:
  L-Glu = L-glutamate(1-)
  L-Val = L-valine zwitterion
  2OG = 2-oxoglutarate(2-)

Genes (16): Migut.A00432.1, Migut.D00782.1, Migut.D01268.1, Migut.F01437.1, Migut.F01831.1, Migut.F01859.1, Migut.G00852.1, Migut.G00854.1, Migut.I00033.1, Migut.I00533.1, Migut.J00132.1, Migut.M01062.1, Migut.N00344.1, Migut.N00697.1, Migut.N00877.1, Migut.N03047.1